XMP biosynthesis via salvage pathway in Loktanella atrilutea

Class: Purine metabolism. Proteins placed by automatic annotation (unreviewed entries).

Sub-pathway: XMP from xanthine
Step 1 of 1: xanthine phosphoribosyltransferase (EC 2.4.2.22); hypoxanthine phosphoribosyltransferase (EC 2.4.2.8). Genes: gpt (SAMN05444339_101311, A0A1M4TB22)
  XMP + diphosphate = xanthine + 5-phospho-alpha-D-ribose 1-diphosphate [RHEA:10800]
  GMP + diphosphate = guanine + 5-phospho-alpha-D-ribose 1-diphosphate [RHEA:25424]
  IMP + diphosphate = hypoxanthine + 5-phospho-alpha-D-ribose 1-diphosphate [RHEA:17973]
